AGORA2 Prevotella albensis DSM 11370: Glyoxylate and dicarboxylate metabolism
Organism: Prevotella albensis DSM 11370
3 reactions and 4 genes.
Reactions are grouped by the subsystem they have in other AGORA2 strains.

1. Glycoaldehyde:CO2 ligase (GCALDL), EC 4.1.1.40
   CO2 + glycolaldehyde -> H+ + 3-hydroxypyruvate  (cytoplasm)
   Genes: g.207235.CDS.228

2. Glycerate Kinase (GLYCK2), EC 2.7.1.165, 2.7.1.31
   ATP + D-glycerate -> D-Glycerate 2-phosphate + ADP + H+  (cytoplasm)
   Genes: g.207235.CDS.752

3. Phosphoglycolate Phosphatase (PGLYCP), EC 3.1.3.18
   2-phosphonatoglycolate(3-) + H2O -> glycolate + phosphate  (cytoplasm)
   Genes: g.207235.CDS.1595 or g.207235.CDS.405